EMBL GEMs Shimia haliotis DSM 28453: Nucleotide Salvage Pathway
Organism: Shimia haliotis DSM 28453
97 reactions and 54 genes.
The model file names no subsystems; reactions are grouped by the subsystem or pathway that their identifiers have in BiGG, VMH, KEGG or MetaCyc, so a group may be only a fragment of its pathway.

1. 2',3'-cyclic-nucleotide phosphodiesterase (UMP) (periplasm) (23PDE2pp), EC 3.1.4.16
   2',3'-Cyclic UMP + H2O -> 3'-UMP + H+  (periplasm)
   Genes: WP_093319850.1

2. 3'-nucleotidase (UMP) (periplasm) (3NTD2pp), EC 3.1.3.6
   3'-UMP + H2O -> Phosphate + Uridine  (periplasm)
   Genes: WP_093319850.1

3. 2',3'-cyclic-nucleotide phosphodiesterase (CMP) (periplasm) (23PDE4pp), EC 3.1.4.16
   2',3'-Cyclic CMP + H2O -> 3'-cmp + H+  (periplasm)
   Genes: WP_093319850.1

4. 3'-nucleotidase (CMP) (periplasm) (3NTD4pp), EC 3.1.3.6
   3'-cmp + H2O -> Cytidine + Phosphate  (periplasm)
   Genes: WP_093319850.1

5. 2',3'-cyclic-nucleotide phosphodiesterase (AMP) (periplasm) (23PDE7pp), EC 3.1.4.16
   2',3'-Cyclic AMP + H2O -> 3'-AMP + H+  (periplasm)
   Genes: WP_093319850.1

6. 3'-nucleotidase (AMP) (periplasm) (3NTD7pp), EC 3.1.3.6
   3'-AMP + H2O -> Adenosine + Phosphate  (periplasm)
   Genes: WP_093319850.1

7. 2',3'-cyclic-nucleotide phosphodiesterase (GMP) (periplasm) (23PDE9pp), EC 3.1.4.16
   2',3'-Cyclic GMP + H2O -> 3'-GMP + H+  (periplasm)
   Genes: WP_093319850.1

8. 3'-nucleotidase (GMP) (periplasm) (3NTD9pp), EC 3.1.3.6
   3'-GMP + H2O -> Guanosine + Phosphate  (periplasm)
   Genes: WP_093319850.1

9. Adenylate kinase (ADK1), EC 2.7.4.3
   AMP + ATP <-> 2 ADP  (cytosol)
   Genes: WP_093325882.1 or WP_093326039.1

10. Adentylate kinase (GTP) (ADK3), EC 2.7.4.4
   AMP + GTP <-> ADP + GDP  (cytosol)
   Genes: WP_093325882.1 or WP_093326039.1

11. Adenylate cyclase (ADNCYC), EC 4.6.1.1
   ATP -> CAMP + Diphosphate  (cytosol)
   Genes: WP_093318863.1 or WP_093323263.1 or WP_093324622.1 or WP_093325362.1

12. 3',5'-cyclic-nucleotide phosphodiesterase (PDE1), EC 3.1.4.53
   CAMP + H2O -> AMP + H+  (cytosol)
   Genes: WP_093325793.1

13. AMP nucleosidase (AMPN), EC 3.2.2.4
   AMP + H2O -> Adenine + Alpha-D-Ribose 5-phosphate  (cytosol)
   Genes: WP_093323840.1

14. Adenine deaminase (ADD), EC 3.5.4.2
   Adenine + H+ + H2O -> Hypoxanthine + Ammonium  (cytosol)
   Genes: WP_093324139.1

15. Hypoxanthine dehydrogenase (HXAND), EC 1.17.1.4
   H2O + Hypoxanthine + NAD+ -> H+ + NADH + Xanthine  (cytosol)
   Genes: WP_093319515.1 or (WP_093318755.1 and WP_093321119.1)

16. Purine-nucleoside phosphorylase (Xanthosine) (PUNP7), EC 2.4.2.1
   Phosphate + Xanthosine <-> Alpha-D-Ribose 1-phosphate + Xanthine  (cytosol)
   Genes: WP_093322343.1

17. Purine-nucleoside phosphorylase (Adenosine) (PUNP1), EC 2.4.2.1
   Adenosine + Phosphate <-> Adenine + Alpha-D-Ribose 1-phosphate  (cytosol)
   Genes: WP_093322343.1

18. Adenine phosphoribosyltransferase (ADPT), EC 2.4.2.8
   Adenine + 5-Phospho-alpha-D-ribose 1-diphosphate -> AMP + Diphosphate  (cytosol)
   Genes: WP_093325100.1

19. Purine-nucleoside phosphorylase (Deoxyadenosine) (PUNP2), EC 2.4.2.1
   Deoxyadenosine + Phosphate <-> 2-Deoxy-D-ribose 1-phosphate + Adenine  (cytosol)
   Genes: WP_093322343.1

20. Deoxyuridine phosphorylase (DURIPP), EC 2.4.2.4
   Deoxyuridine + Phosphate <-> 2-Deoxy-D-ribose 1-phosphate + Uracil  (cytosol)
   Genes: WP_093325758.1

21. Purine-nucleoside phosphorylase (Deoxyguanosine) (PUNP4), EC 2.4.2.4
   Deoxyguanosine + Phosphate <-> 2-Deoxy-D-ribose 1-phosphate + Guanine  (cytosol)
   Genes: WP_093322343.1

22. Purine-nucleoside phosphorylase (Deoxyinosine) (PUNP6), EC 2.4.2.4
   Deoxyinosine + Phosphate <-> 2-Deoxy-D-ribose 1-phosphate + Hypoxanthine  (cytosol)
   Genes: WP_093322343.1

23. Thymidine phosphorylase (TMDPP), EC 2.4.2.4
   Phosphate + Thymidine <-> 2-Deoxy-D-ribose 1-phosphate + Thymine  (cytosol)
   Genes: WP_093325758.1

24. Hypoxanthine phosphoribosyltransferase (Hypoxanthine) (HXPRT), EC 2.4.2.8
   Hypoxanthine + 5-Phospho-alpha-D-ribose 1-diphosphate -> IMP + Diphosphate  (cytosol)
   Genes: WP_093319865.1 or WP_093320557.1

25. 5'-nucleotidase (IMP) (NTD11), EC 3.1.3.5
   H2O + IMP -> Inosine + Phosphate  (cytosol)
   Genes: WP_093319471.1

26. Inosine hydrolase (INSH), EC 3.2.2.8
   H2O + Inosine -> Hypoxanthine + D-Ribose  (cytosol)
   Genes: WP_093319970.1

27. Purine-nucleoside phosphorylase (Inosine) (PUNP5), EC 2.4.2.15
   Inosine + Phosphate <-> Hypoxanthine + Alpha-D-Ribose 1-phosphate  (cytosol)
   Genes: WP_093322343.1

28. Purine-nucleoside phosphorylase (Guanosine) (PUNP3), EC 2.4.2.15
   Guanosine + Phosphate <-> Guanine + Alpha-D-Ribose 1-phosphate  (cytosol)
   Genes: WP_093322343.1

29. Guanine deaminase (GUAD), EC 3.5.4.3
   Guanine + H+ + H2O -> Ammonium + Xanthine  (cytosol)
   Genes: WP_093319043.1 or WP_093324807.1

30. Xanthine dehydrogenase (XAND), EC 1.17.1.4
   H2O + NAD+ + Xanthine -> H+ + NADH + Urate  (cytosol)
   Genes: WP_093319515.1 or (WP_093318755.1 and WP_093321119.1)

31. Xanthine phosphoribosyltransferase (XPPT), EC 2.4.2.8
   5-Phospho-alpha-D-ribose 1-diphosphate + Xanthine -> Diphosphate + Xanthosine 5'-phosphate  (cytosol)
   Genes: WP_093319865.1

32. 5'-nucleotidase (XMP) (NTD10), EC 3.1.3.5
   H2O + Xanthosine 5'-phosphate -> Phosphate + Xanthosine  (cytosol)
   Genes: WP_093319471.1 or WP_093319850.1

33. Xanthosine hydrolase (XTSNH), EC 3.2.2.1
   H2O + Xanthosine -> D-Ribose + Xanthine  (cytosol)
   Genes: WP_093319970.1

34. Guanine phosphoribosyltransferase (GUAPRT), EC 2.4.2.8
   Guanine + 5-Phospho-alpha-D-ribose 1-diphosphate -> GMP + Diphosphate  (cytosol)
   Genes: WP_093319865.1 or WP_093320557.1

35. Guanylate kinase (GMP:ATP) (GK1), EC 2.7.4.8
   ATP + GMP <-> ADP + GDP  (cytosol)
   Genes: WP_093320273.1

36. 5'-nucleotidase (GMP) (NTD9), EC 3.1.3.5
   GMP + H2O -> Guanosine + Phosphate  (cytosol)
   Genes: WP_093319471.1 or WP_093319850.1

37. Uracil phosphoribosyltransferase (UPPRT), EC 2.4.2.9
   5-Phospho-alpha-D-ribose 1-diphosphate + Uracil -> Diphosphate + UMP  (cytosol)
   Genes: WP_093325754.1

38. 5'-nucleotidase (UMP) (NTD2), EC 3.1.3.5
   H2O + UMP -> Phosphate + Uridine  (cytosol)
   Genes: WP_093319471.1 or WP_093319850.1 or WP_093322160.1

39. UMP kinase (UMPK), EC 2.7.4.4
   ATP + UMP <-> ADP + UDP  (cytosol)
   Genes: WP_093320700.1 or WP_093321949.1

40. ATP amine hydrolysis (spontaneous) (ATPHs), EC 3.5.4.18
   ATP + H+ + H2O -> ITP + Ammonium  (cytosol)
   Genes: none (spontaneous)

41. Adentylate kinase (ITP) (ADK4)
   AMP + ITP <-> ADP + IDP  (cytosol)
   Genes: WP_093325882.1 or WP_093326039.1

42. Nucleoside-triphosphatase (ITP) (NTP10), EC 3.6.1.5
   H2O + ITP -> H+ + IDP + Phosphate  (cytosol)
   Genes: WP_093323475.1

43. Nucleoside triphosphate pyrophosphorylase (itp) (NTPP9), EC 3.6.1.8
   H2O + ITP -> H+ + IMP + Diphosphate  (cytosol)
   Genes: WP_093323900.1

44. Cytidylate kinase (CMP) (CYTK1), EC 2.7.4.25
   ATP + CMP <-> ADP + CDP  (cytosol)
   Genes: WP_093321949.1

45. Nucleoside-diphosphate kinase (ATP:CDP) (NDPK3), EC 2.7.4.6
   ATP + CDP <-> ADP + CTP  (cytosol)
   Genes: WP_093321267.1 or WP_093325882.1

46. Nucleoside-triphosphatase (CTP) (NTP5), EC 3.6.1.5
   CTP + H2O -> CDP + H+ + Phosphate  (cytosol)
   Genes: WP_093323475.1

47. Ribonucleoside-diphosphate reductase (CDP) (RNDR3), EC 1.17.4.1
   CDP + Reduced thioredoxin -> DCDP + H2O + Oxidized thioredoxin  (cytosol)
   Genes: WP_093319877.1 or WP_093322545.1 or WP_093323461.1 or WP_093323936.1

48. Cytidylate kinase (dCMP) (CYTK2), EC 2.7.4.25
   ATP + DCMP <-> ADP + DCDP  (cytosol)
   Genes: WP_093321949.1

49. Nucleoside-diphosphate kinase (ATP:dCDP) (NDPK7), EC 2.7.4.6
   ATP + DCDP <-> ADP + DCTP  (cytosol)
   Genes: WP_093321267.1 or WP_093325882.1

50. Nucleoside triphosphate pyrophosphorylase (dctp) (NTPP3), EC 3.6.1.65
   DCTP + H2O -> DCMP + H+ + Diphosphate  (cytosol)
   Genes: WP_093319974.1 or WP_093323589.1

51. 5'-nucleotidase (dCMP) (NTD3), EC 3.1.3.89
   DCMP + H2O -> Deoxycytidine + Phosphate  (cytosol)
   Genes: WP_093319471.1 or WP_093319850.1

52. Deoxycytidine deaminase (DCYTD), EC 3.5.4.5
   Deoxycytidine + H+ + H2O -> Deoxyuridine + Ammonium  (cytosol)
   Genes: WP_093325760.1

53. Deoxyuridine kinase (ATP:Deoxyuridine) (DURIK1), EC 2.7.1.21
   ATP + Deoxyuridine -> ADP + DUMP + H+  (cytosol)
   Genes: WP_093324408.1

54. 5'-nucleotidase (dUMP) (NTD1), EC 3.1.3.89
   DUMP + H2O -> Deoxyuridine + Phosphate  (cytosol)
   Genes: WP_093319471.1 or WP_093319850.1

55. Thymidylate synthase (TMDS), EC 2.1.1.45
   DUMP + 5,10-Methylenetetrahydrofolate -> 7,8-Dihydrofolate + DTMP  (cytosol)
   Genes: WP_093325069.1

56. DTMP kinase (DTMPK), EC 2.7.4.9
   ATP + DTMP <-> ADP + DTDP  (cytosol)
   Genes: WP_093326086.1

57. Nucleoside-diphosphate kinase (ATP:dTDP) (NDPK4), EC 2.7.4.6
   ATP + DTDP <-> ADP + DTTP  (cytosol)
   Genes: WP_093321267.1 or WP_093325882.1

58. Nucleoside triphosphate pyrophosphorylase (dttp) (NTPP7), EC 3.6.1.19
   DTTP + H2O -> DTMP + H+ + Diphosphate  (cytosol)
   Genes: WP_093319974.1

59. 5'-nucleotidase (dTMP) (NTD5), EC 3.1.3.89
   DTMP + H2O -> Phosphate + Thymidine  (cytosol)
   Genes: WP_093319471.1 or WP_093319850.1

60. Thymidine kinase (ATP:thymidine) (TMDK1), EC 2.7.1.21
   ATP + Thymidine -> ADP + DTMP + H+  (cytosol)
   Genes: WP_093324408.1

61. Uridylate kinase (dUMP) (URIDK2r), EC 2.7.4.9
   ATP + DUMP <-> ADP + DUDP  (cytosol)
   Genes: WP_093320700.1

62. Nucleoside-diphosphate kinase (ATP:dUDP) (NDPK6), EC 2.7.4.6
   ATP + DUDP <-> ADP + DUTP  (cytosol)
   Genes: WP_093321267.1 or WP_093325882.1

63. DUTP diphosphatase (DUTPDP), EC 3.6.1.23
   DUTP + H2O -> DUMP + H+ + Diphosphate  (cytosol)
   Genes: WP_093322258.1

64. Nucleoside triphosphate pyrophosphorylase (ctp) (NTPP4), EC 3.6.1.8
   CTP + H2O -> CMP + H+ + Diphosphate  (cytosol)
   Genes: WP_093319974.1 or WP_093323589.1

65. Diguanylate cyclase (DGUNC)
   2 GTP -> 2 Diphosphate + Cyclic diguanosine monophosphate  (cytosol)
   Genes: WP_093318731.1 or WP_093318750.1 or WP_093318989.1 or WP_093319625.1 or WP_093320782.1 or WP_093322171.1 or WP_093322438.1 or WP_093324531.1 or WP_093325793.1

66. GTP amine hydrolysis (spontaneous) (GTPHs)
   GTP + H+ + H2O -> Ammonium + XTP  (cytosol)
   Genes: none (spontaneous)

67. Nucleoside triphosphate pyrophosphorylase (xtp) (NTPP11), EC 3.6.1.66
   H2O + XTP -> H+ + Diphosphate + Xanthosine 5'-phosphate  (cytosol)
   Genes: WP_093323900.1

68. Linear diguanylate phosphodiesterase (LDGUNPD)
   H2O + 5-Phosphoguanylyl(3->5)guanosine -> 2 GMP + H+  (cytosol)

69. Nucleoside-diphosphate kinase (ATP:GDP) (NDPK1), EC 2.7.4.6
   ATP + GDP <-> ADP + GTP  (cytosol)
   Genes: WP_093321267.1 or WP_093325882.1

70. Nucleoside-diphosphate kinase (ATP:UDP) (NDPK2), EC 2.7.4.6
   ATP + UDP <-> ADP + UTP  (cytosol)
   Genes: WP_093321267.1 or WP_093325882.1

71. Nucleoside triphosphate pyrophosphorylase (utp) (NTPP8), EC 3.6.1.8
   H2O + UTP -> H+ + Diphosphate + UMP  (cytosol)
   Genes: WP_093319974.1

72. Nicotinate-nucleotide adenylyltransferase (NNATr), EC 2.7.7.18
   ATP + H+ + Nicotinate D-ribonucleotide <-> Deamino-NAD+ + Diphosphate  (cytosol)
   Genes: WP_093322531.1

73. 5'-nucleotidase (CMP) (NTD4), EC 3.1.3.91
   CMP + H2O -> Cytidine + Phosphate  (cytosol)
   Genes: WP_093319471.1 or WP_093319850.1 or WP_093322160.1

74. Cytidine deaminase (CYTD), EC 3.5.4.5
   Cytidine + H+ + H2O -> Ammonium + Uridine  (cytosol)
   Genes: WP_093325760.1

75. 5'-nucleotidase (AMP) (NTD7), EC 3.1.3.5
   AMP + H2O -> Adenosine + Phosphate  (cytosol)
   Genes: WP_093319471.1 or WP_093319850.1

76. Adenosine deaminase (ADA), EC 3.5.4.4
   Adenosine + H+ + H2O -> Inosine + Ammonium  (cytosol)
   Genes: WP_093325755.1

77. Adenosine kinase (ADNK1), EC 2.7.1.74
   Adenosine + ATP -> ADP + AMP + H+  (cytosol)
   Genes: WP_093325882.1 or WP_093326039.1

78. Nucleoside-triphosphatase (GTP) (NTP3), EC 3.6.5.6
   GTP + H2O -> GDP + H+ + Phosphate  (cytosol)
   Genes: WP_093323475.1

79. Nucleoside triphosphate pyrophosphorylase (gtp) (NTPP2), EC 3.6.1.8
   GTP + H2O -> GMP + H+ + Diphosphate  (cytosol)
   Genes: WP_093319974.1 or WP_093324071.1

80. Nucleoside triphosphate pyrophosphorylase (atp) (NTPP6), EC 3.6.1.8
   ATP + H2O -> AMP + H+ + Diphosphate  (cytosol)
   Genes: WP_093319974.1

81. Ribonucleoside-diphosphate reductase (ADP) (RNDR1), EC 1.17.4.1
   ADP + Reduced thioredoxin -> DADP + H2O + Oxidized thioredoxin  (cytosol)
   Genes: WP_093319877.1 or WP_093322545.1 or WP_093323461.1 or WP_093323936.1

82. Deoxyadenylate kinase (DADK), EC 2.7.4.3
   ATP + DAMP <-> ADP + DADP  (cytosol)
   Genes: WP_093324045.1 or WP_093325882.1 or WP_093326039.1

83. Nucleoside-diphosphate kinase (ATP:dADP) (NDPK8), EC 2.7.4.6
   ATP + DADP <-> ADP + DATP  (cytosol)
   Genes: WP_093321267.1 or WP_093325882.1

84. DATP amine hydrolysis (spontaneous) (DATPHs)
   DATP + H+ + H2O -> DITP + Ammonium  (cytosol)
   Genes: none (spontaneous)

85. Nucleoside triphosphate pyrophosphorylase (ditp) (NTPP10), EC 3.6.1.66
   DITP + H2O -> DIMP + H+ + Diphosphate  (cytosol)
   Genes: WP_093323900.1

86. 5'-nucleotidase (dIMP) (NTD12)
   DIMP + H2O -> Deoxyinosine + Phosphate  (cytosol)
   Genes: WP_093319471.1

87. Nucleoside triphosphate pyrophosphorylase (datp) (NTPP5), EC 3.6.1.19
   DATP + H2O -> DAMP + H+ + Diphosphate  (cytosol)
   Genes: WP_093319974.1

88. 5'-nucleotidase (dAMP) (NTD6), EC 3.1.3.89
   DAMP + H2O -> Deoxyadenosine + Phosphate  (cytosol)
   Genes: WP_093319471.1 or WP_093319850.1

89. Deoxyadenosine deaminase (DADA), EC 3.5.4.4
   Deoxyadenosine + H+ + H2O -> Deoxyinosine + Ammonium  (cytosol)
   Genes: WP_093325755.1

90. Ribonucleoside-diphosphate reductase (GDP) (RNDR2), EC 1.17.4.1
   GDP + Reduced thioredoxin -> DGDP + H2O + Oxidized thioredoxin  (cytosol)
   Genes: WP_093319877.1 or WP_093322545.1 or WP_093323461.1 or WP_093323936.1

91. Deoxyguanylate kinase (dGMP:ATP) (DGK1), EC 2.7.4.8
   ATP + DGMP <-> ADP + DGDP  (cytosol)
   Genes: WP_093320273.1

92. Nucleoside-diphosphate kinase (ATP:dGDP) (NDPK5), EC 2.7.4.6
   ATP + DGDP <-> ADP + DGTP  (cytosol)
   Genes: WP_093321267.1 or WP_093325882.1

93. Nucleoside triphosphate pyrophosphorylase (dgtp) (NTPP1), EC 3.6.1.19
   DGTP + H2O -> DGMP + H+ + Diphosphate  (cytosol)
   Genes: WP_093319974.1 or WP_093324071.1

94. 5'-nucleotidase (dGMP) (NTD8), EC 3.1.3.89
   DGMP + H2O -> Deoxyguanosine + Phosphate  (cytosol)
   Genes: WP_093319471.1 or WP_093319850.1

95. Nucleoside triphosphate tripolyhydrolase (NTPTP1), EC 3.1.5.1
   DGTP + H2O -> Deoxyguanosine + Inorganic triphosphate  (cytosol)
   Genes: WP_093319712.1

96. Ribonucleoside-diphosphate reductase (UDP) (RNDR4), EC 1.17.4.1
   Reduced thioredoxin + UDP -> DUDP + H2O + Oxidized thioredoxin  (cytosol)
   Genes: WP_093319877.1 or WP_093322545.1 or WP_093323461.1 or WP_093323936.1

97. Ribonucleoside-triphosphate reductase (ATP) (flavodoxin) (RNTR1c)
   ATP + Flavodoxin (reduced) - obsolete -> DATP + H2O + Flavodoxin (oxidized) - obsolete  (cytosol)